Tetrahydrofolylpolyglutamate biosynthesis in Hermanssonia centrifuga

Class: Cofactor biosynthesis. Proteins placed by automatic annotation (unreviewed entries).

Member: tetrahydrofolate synthase (EC 6.3.2.17). Genes: PHLCEN_2v823 (A0A2R6S500), EW026_g426 (A0A4V3XBK7)
  (6S)-5,6,7,8-tetrahydrofolyl-(gamma-L-Glu)(n) + L-glutamate + ATP = (6S)-5,6,7,8-tetrahydrofolyl-(gamma-L-Glu)(n+1) + ADP + phosphate + H(+) [RHEA:10580]
Other members. Genes: PHLCEN_2v12175 (A0A2R6NHU9)
